# Amino acid metabolism > biosynthesis > aspartate family > aspartate-derived amino acids > lysine > hydroxy-tetrahydrodihydrodipicolinate synthase

Organism: Coffea canephora
Source: MapMan bin assignment (PLAZA 5.0)

Genes assigned to this bin (2):
- Cc00_g10470
- Cc08_g04960

Identifier: 4.1.2.2.3.1
Parent bin: Amino acid metabolism > biosynthesis > aspartate family > aspartate-derived amino acids > lysine
